A KEGG organism pathway
Organism: Argentina anserina (silverweed cinquefoil) (Eukaryotes > Plants > Eudicots > Rose family)
Projected from a reference pathway through KEGG orthologs, so not all of it need apply to this organism.
Only part of this genome's gene assignments is listed here.

Interactions and regulation (reference wiring, genes placed by orthology)
  Key: -> activation, -| inhibition, => induced expression, =| repressed expression, --- binding, -+- dissociation, ..> indirect effect, -/- lost interaction, ... state change.
  126785320 [RAB5A] group (126785320 [RAB5A], 126785817 [RAB5A], 126800191 [RAB5A], 126801110 [RAB5A], 126801944 [RAB5A]) --- 126789832 [PIK3C3]
  126781959 [RAB7A] group (126781959 [RAB7A], 126785410 [RAB7A], 126786937 [RAB7A], 126801109 [RAB7A]) --- the complex of 126782364 [TUBA]/126798550 [TUBA] + 126789105 [TUBB]/126798008 [TUBB]
  126782364 [TUBA]/126798550 [TUBA] --- 126789105 [TUBB]/126798008 [TUBB]

Genes
  126789832: phosphatidylinositol 3-kinase, root isoform [K00914; EC 2.7.1.137]
  126785051: LOW QUALITY PROTEIN: putative 1-phosphatidylinositol-3-phosphate 5-kinase FAB1D [K00921; EC 2.7.1.150]
  126786193: 1-phosphatidylinositol-3-phosphate 5-kinase FAB1A [K00921; EC 2.7.1.150]
  126792621: putative 1-phosphatidylinositol-3-phosphate 5-kinase FAB1C [K00921; EC 2.7.1.150]
  126800505: 1-phosphatidylinositol-3-phosphate 5-kinase FAB1B isoform X1 [K00921; EC 2.7.1.150]
  126783371: cathepsin B [K01363; EC 3.4.22.1]
  126782511: dynamin-2A-like [K01528; EC 3.6.5.5]
  126802204: V-type H+-transporting ATPase subunit H [K02144]
  126801217: V-type H+-transporting ATPase subunit A [K02145; EC 7.1.2.2]
  126798563: V-type H+-transporting ATPase subunit d [K02146]
  126782447: V-type H+-transporting ATPase subunit B [K02147]
  126800064: V-type H+-transporting ATPase subunit C [K02148]
  126799123: V-type H+-transporting ATPase subunit D [K02149]
  126784984: V-type proton ATPase subunit a3 [K02154]
  126783331: V-type proton ATPase subunit c4 [K02155]
  126784593: V-type proton ATPase 16 kDa proteolipid subunit [K02155]
  126783027: V-type H+-transporting ATPase 21kDa proteolipid subunit [K03661]
  126783548: rac-like GTP-binding protein RAC1 [K04392]
  126784622: rac-like GTP-binding protein 5 [K04392]
  126796275: rac-like GTP-binding protein 3 [K04392]
  126799094: rac-like GTP-binding protein ARAC1 [K04392]
  126800987: rac-like GTP-binding protein RAC2 isoform X1 [K04392]
  126801639: LOW QUALITY PROTEIN: rac-like GTP-binding protein RAC2 [K04392]
  126805123: rac-like GTP-binding protein ARAC7 [K04392]
  126793156: protein transport protein Sec61 subunit gamma [K07342]
  126794404: protein transport protein Sec61 subunit gamma [K07342]
  126782364: uncharacterized protein LOC126782364 [K07374]
  126798550: tubulin alpha-2 chain-like [K07374]
  126789105: tubulin beta chain [K07375]
  126798008: tubulin beta-2 chain-like [K07375]
  126785320: ras-related protein Rab5-like isoform X1 [K07887]
  126785817: ras-related protein RABF2b [K07887]
  126800191: ras-related protein RABF2b-like [K07887]
  126801110: ras-related protein RHN1-like [K07887]
  126801944: ras-related protein RABF1 [K07887]
  126781959: ras-related protein Rab7 isoform X1 [K07897; EC 3.6.5.2]
  126785410: ras-related protein Rab7 [K07897; EC 3.6.5.2]
  126786937: ras-related protein Rab7 isoform X1 [K07897; EC 3.6.5.2]
  126801109: ras-related protein Rab7 [K07897; EC 3.6.5.2]
  126792336: calnexin homolog [K08054]
  126794195: calnexin homolog [K08054]
  126798173: calreticulin-3 [K08057]
  126798410: calreticulin isoform X1 [K08057]
  126800888: calreticulin-3-like [K08057]
  126803217: LOW QUALITY PROTEIN: serine\/threonine-protein kinase VPS15 [K08333; EC 2.7.11.1]
  126802140: beclin-1-like protein [K08334]
  126798319: ubiquitin-like protein ATG12 isoform X1 [K08336]
  126786636: ubiquitin-like modifier-activating enzyme atg7 [K08337]
  126793487: autophagy protein 5 [K08339]
  126786337: autophagy-related protein 8C-like [K08341]
  126786868: autophagy-related protein 8C-like [K08341]
  126790630: autophagy-related protein 8i-like [K08341]
  126792092: autophagy-related protein 8i-like [K08341]
  126792204: autophagy-related protein 8C-like [K08341]
  126793300: autophagy-related protein 8f [K08341]
  126799266: autophagy-related protein 8B-like [K08341]
  126802911: autophagy-related protein 8C-like [K08341]
  126803372: autophagy-related protein 8f-like [K08341]
  126784436: cysteine protease ATG4-like [K08342; EC 3.4.22.-]
  126802033: autophagy-related protein 3 [K08343]
  126802737: syntaxin-81 [K08492]
  126783429: vesicle-associated membrane protein 727 [K08515]
  126785458: vesicle-associated membrane protein 722 [K08515]
  126788999: vesicle-associated membrane protein 714 [K08515]
  126789599: vesicle-associated membrane protein 721-like [K08515]
  126790300: putative vesicle-associated membrane protein 726 [K08515]
  126791715: vesicle-associated membrane protein 724 [K08515]
  126805548: vesicle-associated membrane protein 711 [K08515]
  126798787: 25.3 kDa vesicle transport protein [K08517]
  126789117: protein transport protein Sec61 subunit beta [K09481]
  126802408: protein transport protein Sec61 subunit beta [K09481]
  126783602: uncharacterized protein LOC126783602 [K10418]
  126783611: uncharacterized protein LOC126783611 [K10418]
  126786478: dynein light chain 1, cytoplasmic-like [K10418]
  126792678: uncharacterized protein LOC126792678 [K10418]
  126789074: uncharacterized protein LOC126789074 [K10956]
  126795031: autophagy-related protein 16 [K17890]
  126800178: autophagy-related protein 16-like [K17890]
  126793653: vacuolar protein sorting-associated protein 9A-like [K20131]
  126805505: vacuolar protein sorting-associated protein 9A-like [K20131]
  126797676: vacuolar protein-sorting-associated protein 11 homolog [K20179]
  126798249: protein VACUOLELESS1 [K20180]
  126798465: vacuolar sorting protein 18 [K20181]
  126801474: vacuolar protein-sorting-associated protein 33 homolog [K20182]
  126789880: vacuolar sorting protein 39 [K20183]
  126796252: vacuolar protein sorting-associated protein 41 homolog isoform X1 [K20184]
  126788559: vacuolar fusion protein MON1 homolog [K20195]
  126792639: uncharacterized protein LOC126792639 isoform X1 [K21249]
  126792181: voltage-gated hydrogen channel 1 [K22644]
  126790477: vacuolar fusion protein CCZ1 homolog B-like isoform X1 [K27045]

Name of this pathway: Phagosome - Argentina anserina (silverweed cinquefoil)
KEGG pathway aans04145
Class: Cellular Processes > Transport and catabolism
